Pathway: Lipopolysaccharide biosynthesis - Hordeum vulgare subsp. vulgare (domesticated barley)
KEGG pathway hvg00540
Organism: Hordeum vulgare subsp. vulgare (domesticated barley) (Eukaryotes > Plants > Monocots > Grass family)
Projected from a reference pathway through KEGG orthologs, so not all of it need apply to this organism.
Class: Metabolism > Glycan biosynthesis and metabolism

## KDO2-lipid A biosynthesis, Raetz pathway, LpxL-LpxM type (module M00060, partly present)
1. UDP-N-acetyl-alpha-D-glucosamine => UDP-3-O-(3-hydroxytetradecanoyl)-N-acetylglucosamine. (3R)-3-Hydroxytetradecanoyl-[acyl-carrier protein] + UDP-N-acetyl-alpha-D-glucosamine <=> Acyl-carrier protein + UDP-3-O-(3-hydroxytetradecanoyl)-N-acetylglucosamine (R04567, EC 2.3.1.129). Catalysed by UDP-N-acetylglucosamine acyltransferase: 123444308.
2. UDP-3-O-(3-hydroxytetradecanoyl)-N-acetylglucosamine => UDP-3-O-(3-hydroxytetradecanoyl)-D-glucosamine. UDP-3-O-(3-hydroxytetradecanoyl)-N-acetylglucosamine + H2O <=> UDP-3-O-(3-hydroxytetradecanoyl)-D-glucosamine + Acetate (R04587, EC 3.5.1.108). Catalysed by UDP-3-O-[3-hydroxymyristoyl] N-acetylglucosamine deacetylase: 123449271.
3. UDP-3-O-(3-hydroxytetradecanoyl)-D-glucosamine => UDP-2,3-bis(3-hydroxytetradecanoyl)glucosamine. UDP-3-O-(3-hydroxytetradecanoyl)-D-glucosamine + (3R)-3-Hydroxytetradecanoyl-[acyl-carrier protein] <=> UDP-2,3-bis(3-hydroxytetradecanoyl)glucosamine + Acyl-carrier protein (R04550, EC 2.3.1.191). Catalysed by UDP-3-O-[3-hydroxymyristoyl] glucosamine N-acyltransferase: 123398122.
4. UDP-2,3-bis(3-hydroxytetradecanoyl)glucosamine => Lipid X. Reaction R04549. No gene is listed for this step.
5. UDP-2,3-bis(3-hydroxytetradecanoyl)glucosamine + Lipid X => Lipid A disaccharide. UDP-2,3-bis(3-hydroxytetradecanoyl)glucosamine + Lipid X <=> UDP + Lipid A disaccharide (R04606, EC 2.4.1.182). Catalysed by lipid-A-disaccharide synthase: 123444425.
6. Lipid A disaccharide => 2,3,2'3'-Tetrakis(3-hydroxytetradecanoyl)-D-glucosaminyl-1,6-beta-D-glucosamine 1,4'-bisphosphate. ATP + Lipid A disaccharide <=> ADP + 2,3,2'3'-Tetrakis(3-hydroxytetradecanoyl)-D-glucosaminyl-1,6-beta-D-glucosamine 1,4'-bisphosphate (R04657, EC 2.7.1.130). Catalysed by tetraacyldisaccharide 4'-kinase: 123426389.
7. 2,3,2'3'-Tetrakis(3-hydroxytetradecanoyl)-D-glucosaminyl-1,6-beta-D-glucosamine 1,4'-bisphosphate => 3-Deoxy-D-manno-octulosonyl-lipid IV(A). 2,3,2'3'-Tetrakis(3-hydroxytetradecanoyl)-D-glucosaminyl-1,6-beta-D-glucosamine 1,4'-bisphosphate + CMP-3-deoxy-D-manno-octulosonate <=> 3-Deoxy-D-manno-octulosonyl-lipid IV(A) + CMP (R04658, EC 2.4.99.12). Catalysed by 3-deoxy-D-manno-octulosonic-acid transferase: 123444853.
8. 3-Deoxy-D-manno-octulosonyl-lipid IV(A) => KDO2-lipid IVA. 3-Deoxy-D-manno-octulosonyl-lipid IV(A) + CMP-3-deoxy-D-manno-octulosonate <=> KDO2-lipid IVA + CMP (R05074, EC 2.4.99.13). Catalysed by 3-deoxy-D-manno-octulosonic-acid transferase: 123444853.
9. KDO2-lipid IVA => Lauroyl-KDO2-lipid IV(A). Reaction R05146. No gene is listed for this step.
10. Lauroyl-KDO2-lipid IV(A) => KDO2-lipid A. Reaction R05075. No gene is listed for this step.

## Further reactions
3-Deoxy-D-manno-octulosonyl-lipid IV(A) + CMP-3-deoxy-D-manno-octulosonate <=> Di[3-deoxy-D-manno-octulosonyl]-lipid IV(A) + CMP (R06285, EC 2.4.99.13). Catalysed by 3-deoxy-D-manno-octulosonic-acid transferase: 123444853.
